# O-Antigen repeat unit biosynthesis - Endosymbiont of unidentified scaly snail isolate Monju
KEGG pathway enm00542
Organism: Endosymbiont of unidentified scaly snail isolate Monju (Prokaryotes > Bacteria > other Gammaproteobacteria > unclassified Gammaproteobacteria)
Derived from the reference map by orthology, which does not show that the pathway is active here.
Class: Metabolism > Glycan biosynthesis and metabolism

Genes
  rfe (EBS_0660): UDP-GlcNAc:undecaprenyl-phosphate GlcNAc-1-phosphate transferase [K02851; EC 2.7.8.33, 2.7.8.35]
